Toxoplasmosis - Mesocricetus auratus (golden hamster)
KEGG pathway maua05145
Organism: Mesocricetus auratus (golden hamster) (Eukaryotes > Animals > Mammals > Rodents)
Genes are placed on KEGG's reference pathway by orthology. The organism may not use every step.
Class: Human Diseases > Infectious disease: parasitic

Toxoplasma gondii is an obligate intracellular parasite that is prevalent worldwide. The tachyzoite form acquired by oral ingestion downmodulates proinflammatory signaling pathways via various mechanisms. During early infection, nuclear translocation of NFkB is temporally blocked and p38 MAPK phosphorylation is prevented, suppressing IL-12 production. Another pathway for IL-12 induction occurs through CCR5 dependent pathway, but parasitic induction of an eicosanoid LXA4 contributes to the downregulation of IL-12. Direct activation of STAT3 by the parasite enhance anti-inflammatory function of IL-10 and TGF beta. T. gondii can cause lifelong chronic infection by establishing an anti-apoptotic environment through induction of bcl-2 or IAPs and by redirecting LDL-mediated cholesterol transport to scavenge nutrients from the host.

Interactions and regulation (reference wiring, genes placed by orthology)
- Ifng binds Ifngr1/Ifngr2.
- Ifngr1/Ifngr2 binds Jak1/Jak2.
- Jak1/Jak2 activates Stat1 by phosphorylation.
- Stat1 activates Ciita.
- Stat1 induces expression of 101839900 [IRGM]/121141307 [IRGM], 101837226 [IGTP] and Nos2.
- Ciita induces expression of 101822444 [MHC2] group (101822444 [MHC2], 101822719 [MHC2], 101828355 [MHC2], 101829780 [MHC2], 101833734 [MHC2], 101834602 [MHC2], 101834868 [MHC2], 101837127 [MHC2], 101843733 [MHC2], 101844256 [MHC2], 101844521 [MHC2], 101844787 [MHC2], 110339725 [MHC2], 110339871 [MHC2]).
- Ly96 binds Tlr4.
- Tlr4 activates Myd88.
- Myd88 activates Irak1/Irak4.
- Irak1/Irak4 activates Traf6.
- Traf6 activates the complex of Tab1/Tab2 + Map3k7.
- 101840985 [TLR11] activates Myd88.
- Socs1 inhibits Jak1/Jak2 by binding.
- Lamc1 group (Lamc1, Lamb1, Lama2, Lama1, Lama5, Lama3, Lama4, Lamb2, Lamb3, Lamc2, 121136460 [LAMC3], 121137946 [LAMC3], 121138416 [LAMC3]) binds Itga6/Itgb1.
- Hspa8 group (Hspa8, 101828609 [HSPA1_6_8], 101830239 [HSPA1_6_8], 121134227 [HSPA1_6_8], 121140148 [HSPA1_6_8]) binds Tlr2.
- Tlr2 activates Myd88.
- Map3k7 activates Map2k3/Map2k6 and Chuk/Ikbkb/Ikbkg by phosphorylation.
- Map3k7 indirectly activates Mapk8/Mapk9/Mapk10 and Mapk1/Mapk3 by phosphorylation.
- Map2k3/Map2k6 activates Mapk14 group (Mapk14, Mapk13, Mapk11, Mapk12) by phosphorylation.
- Chuk/Ikbkb/Ikbkg phosphorylates Nfkbia/Nfkbib.
- Nfkbia/Nfkbib dissociates from Nfkb1/Rela.
- Nfkb1/Rela induces expression of Nos2, Il12a/Il12b, Tnf, Bcl2/Bcl2l1 and Birc2 group (Birc2, Xiap, Birc7, 110339912 [BIRC2_3]).
- Birc2 group inhibits Casp9 and Casp3.
- Casp9 activates Casp3.
- Tnf binds Tnfrsf1a.
- Tnfrsf1a indirectly activates Casp8.
- Casp8 activates Casp3.
- Cd40lg binds Cd40.
- Cd40 indirectly induces expression of Il12a/Il12b.
- Gnai1 group (Gnai1, Gnai3, Gnai2, Gnao1) indirectly activates Pik3cg/Pik3r6/Pik3r5.
- Pik3cg/Pik3r6/Pik3r5 activates Pdpk1 via Phosphatidylinositol-3,4,5-trisphosphate.
- Pdpk1 activates Akt1/Akt3/Akt2 by phosphorylation.
- Akt1/Akt3/Akt2 inhibits Bad by phosphorylation.
- 101828663 [CYC] group (101828663 [CYC], 101840173 [CYC], 101842058 [CYC], 106021303 [CYC], 110342638 [CYC], 121136793 [CYC], 121140190 [CYC]) activates Casp9.
- Ppif activates 101833790 [CCR5].
- 101833790 [CCR5] activates Gnai1 group.
- Gnai1 group indirectly induces expression of Il12a/Il12b.
- Alox5 is linked to Lipoxin A4 (relation type not given).
- Il10 binds Il10ra/Il10rb.
- Il10ra/Il10rb binds Jak1/Tyk2.
- Jak1/Tyk2 activates Stat3 by phosphorylation.
- Stat3 indirectly represses expression of Il12a/Il12b.

Genes
- 101822444: RLA class II histocompatibility antigen, DP alpha-1 chain [K06752]
- Lama2 (101822630): laminin subunit alpha-2 isoform X1 [K05637]
- Map3k7 (101822685): mitogen-activated protein kinase kinase kinase 7 isoform X1 [K04427; EC 2.7.11.25]
- Cd40 (101822705): tumor necrosis factor receptor superfamily member 5 isoform X2 [K03160]
- 101822719: HLA class II histocompatibility antigen, DP beta 1 chain isoform X1 [K06752]
- Birc7 (101822848): baculoviral IAP repeat-containing protein 7 [K16061]
- Nos2 (101823656): nitric oxide synthase, inducible [K13241; EC 1.14.13.39]
- Ikbkg (101824046): NF-kappa-B essential modulator isoform X1 [K07210]
- Tlr4 (101824088): toll-like receptor 4 [K10160]
- Lamc2 (101824254): laminin subunit gamma-2 isoform X2 [K06246]
- Mapk14 (101824303): mitogen-activated protein kinase 14 isoform X1 [K04441; EC 2.7.11.24]
- Irak4 (101824326): interleukin-1 receptor-associated kinase 4 [K04733; EC 2.7.11.1]
- Lama1 (101824731): laminin subunit alpha-1 [K05637]
- Xiap (101824803): E3 ubiquitin-protein ligase XIAP [K04725; EC 2.3.2.27]
- Mapk13 (101824910): mitogen-activated protein kinase 13 [K04441; EC 2.7.11.24]
- Ppif (101825364): peptidyl-prolyl cis-trans isomerase F, mitochondrial [K09565; EC 5.2.1.8]
- Ifng (101825431): interferon gamma precursor [K04687]
- Akt1 (101825464): RAC-alpha serine/threonine-protein kinase [K04456; EC 2.7.11.1]
- Casp8 (101825474): caspase-8 isoform X1 [K04398; EC 3.4.22.61]
- Ciita (101825611): MHC class II transactivator isoform X1 [K08060; EC 2.7.11.1]
- Mapk1 (101825943): mitogen-activated protein kinase 1 [K04371; EC 2.7.11.24]
- Mapk11 (101826592): mitogen-activated protein kinase 11 isoform X1 [K04441; EC 2.7.11.24]
- Mapk8 (101827071): mitogen-activated protein kinase 8 isoform X1 [K04440; EC 2.7.11.24]
- Ifngr1 (101827289): interferon gamma receptor 1 [K05132]
- Socs1 (101827454): suppressor of cytokine signaling 1 [K04694]
- Stat1 (101827798): signal transducer and activator of transcription 1-alpha/beta [K11220]
- Ifngr2 (101828108): interferon gamma receptor 2 isoform X1 [K05133]
- Ldlr (101828208): low-density lipoprotein receptor isoform X1 [K12473]
- 101828355: H-2 class II histocompatibility antigen, E-U alpha chain [K06752]
- Myd88 (101828578): myeloid differentiation primary response protein MyD88 [K04729]
- 101828609: heat shock 70 kDa protein 1-like [K03283]
- Il10rb (101828644): interleukin-10 receptor subunit beta isoform X1 [K05135]
- 101828663: cytochrome c [K08738]
- Gnai1 (101828746): guanine nucleotide-binding protein G(i) subunit alpha-1 [K04630]
- Casp3 (101828960): caspase-3 [K02187; EC 3.4.22.56]
- 101829780: H-2 class II histocompatibility antigen, I-E beta chain-like [K06752]
- 101830239: heat shock 70 kDa protein 1A [K03283]
- Irak1 (101830300): interleukin-1 receptor-associated kinase 1 isoform X4 [K04730; EC 2.7.11.1]
- Gnao1 (101830536): guanine nucleotide-binding protein G(o) subunit alpha isoform X2 [K04534]
- Traf6 (101830563): TNF receptor-associated factor 6 [K03175; EC 2.3.2.27]
- Lamc1 (101830595): laminin subunit gamma-1 [K05635]
- Lamb1 (101830978): laminin subunit beta-1 [K05636]
- Rela (101831177): transcription factor p65 isoform X1 [K04735]
- Nfkbib (101831453): NF-kappa-B inhibitor beta [K02581]
- Gnai3 (101831676): guanine nucleotide-binding protein G(i) subunit alpha-3 [K04630]
- Jak2 (101831977): tyrosine-protein kinase JAK2 [K04447; EC 2.7.10.2]
- Gnai2 (101832028): guanine nucleotide-binding protein G(i) subunit alpha-2 [K04630]
- Mapk9 (101832187): mitogen-activated protein kinase 9 isoform X1 [K04440; EC 2.7.11.24]
- Tab1 (101832517): TGF-beta-activated kinase 1 and MAP3K7-binding protein 1 [K04403]
- Tgfb2 (101832748): transforming growth factor beta-2 proprotein isoform X1 [K13376]
- Tyk2 (101833177): non-receptor tyrosine-protein kinase TYK2 isoform X1 [K11219; EC 2.7.10.2]
- Map2k6 (101833237): dual specificity mitogen-activated protein kinase kinase 6 isoform X1 [K04433; EC 2.7.12.2]
- 101833734: H-2 class II histocompatibility antigen, I-E beta chain-like [K06752]
- Pik3cg (101833768): phosphatidylinositol 4,5-bisphosphate 3-kinase catalytic subunit gamma isoform [K21289; EC 2.7.1.153]
- Bcl2 (101833785): apoptosis regulator Bcl-2 [K02161]
- 101833790: C-C chemokine receptor type 5 [K04180]
- Mapk12 (101833914): mitogen-activated protein kinase 12 [K04441; EC 2.7.11.24]
- Stat3 (101834358): signal transducer and activator of transcription 3 isoform X1 [K04692]
- Ikbkb (101834429): inhibitor of nuclear factor kappa-B kinase subunit beta isoform X2 [K07209; EC 2.7.11.10]
- Tgfb1 (101834601): transforming growth factor beta-1 proprotein isoform X1 [K13375]
- 101834602: H-2 class II histocompatibility antigen, A-U alpha chain [K06752]
- Bcl2l1 (101834682): bcl-2-like protein 1 [K04570]
- Lamb3 (101834766): laminin subunit beta-3 [K06244]
- Lama4 (101834813): laminin subunit alpha-4 [K06241]
- Cd40lg (101834854): CD40 ligand [K03161]
- 101834868: rano class II histocompatibility antigen, A beta chain [K06752]
- Nfkbia (101835014): NF-kappa-B inhibitor alpha [K04734]
- Pdpk1 (101835018): 3-phosphoinositide-dependent protein kinase 1 isoform X3 [K06276; EC 2.7.11.1]
- Itgb1 (101835360): integrin beta-1 [K05719]
- Birc2 (101835694): baculoviral IAP repeat-containing protein 2 [K16060]
- Bad (101836153): bcl2-associated agonist of cell death isoform X1 [K02158]
- Ly96 (101836262): LOW QUALITY PROTEIN: lymphocyte antigen 96 [K05400]
- Chuk (101837015): inhibitor of nuclear factor kappa-B kinase subunit alpha isoform X1 [K04467; EC 2.7.11.10]
- 101837127: HLA class II histocompatibility antigen, DO alpha chain isoform X1 [K06752]
- 101837226: interferon gamma induced GTPase [K14140]
- Lama5 (101837968): LOW QUALITY PROTEIN: laminin subunit alpha-5 [K06240]
- Tlr2 (101838156): toll-like receptor 2 isoform X1 [K10159]
- Map2k3 (101838194): dual specificity mitogen-activated protein kinase kinase 3 isoform X1 [K04432; EC 2.7.12.2]
- Il10ra (101838397): interleukin-10 receptor subunit alpha [K05134]
- Lama3 (101839171): laminin subunit alpha-3 isoform X1 [K06240]
- Nfkb1 (101839499): nuclear factor NF-kappa-B p105 subunit isoform X1 [K02580]
- 101839900: immunity-related GTPase family M protein [K14139; EC 3.6.5.-]
- Itga6 (101839961): integrin alpha-6 isoform X1 [K06485]
- Alox5 (101839970): polyunsaturated fatty acid 5-lipoxygenase [K00461; EC 1.13.11.34]
- 101840173: cytochrome c [K08738]
- Akt3 (101840296): RAC-gamma serine/threonine-protein kinase [K04456; EC 2.7.11.1]
- Tgfb3 (101840590): transforming growth factor beta-3 proprotein [K13377]
- Tnfrsf1a (101840696): tumor necrosis factor receptor superfamily member 1A [K03158]
- Il10 (101840942): interleukin-10 [K05443]
- 101840985: toll-like receptor 11 [K14142]
- Mapk3 (101841668): LOW QUALITY PROTEIN: mitogen-activated protein kinase 3 [K04371; EC 2.7.11.24]
- Mapk10 (101841730): mitogen-activated protein kinase 10 isoform X1 [K04440; EC 2.7.11.24]
- 101842058: cytochrome c [K08738]
- Akt2 (101842312): RAC-beta serine/threonine-protein kinase isoform X1 [K04456; EC 2.7.11.1]
- Lamb2 (101842429): laminin subunit beta-2 isoform X1 [K06243]
- Jak1 (101843653): tyrosine-protein kinase JAK1 [K11217; EC 2.7.10.2]
- Il12b (101843678): interleukin-12 subunit beta precursor [K05425]
- Tnf (101843732): tumor necrosis factor [K03156]
- 101843733: H-2 class II histocompatibility antigen, E-D beta chain-like [K06752]
- Casp9 (101844218): caspase-9 [K04399; EC 3.4.22.62]
- Il12a (101844248): interleukin-12 subunit alpha precursor [K05406]
- 101844256: HLA class II histocompatibility antigen, DO beta chain [K06752]
- 101844521: class II histocompatibility antigen, M beta 1 chain [K06752]
- Pik3r6 (101844531): phosphoinositide 3-kinase regulatory subunit 6 isoform X1 [K21290]
- Tab2 (101844616): TGF-beta-activated kinase 1 and MAP3K7-binding protein 2 isoform X1 [K04404]
- Pik3r5 (101844631): phosphoinositide 3-kinase regulatory subunit 5 isoform X1 [K21290]
- Hspa8 (101844643): heat shock cognate 71 kDa protein [K03283]
- 101844787: class II histocompatibility antigen, M alpha chain [K06752]
- 106021303: cytochrome c [K08738]
- 110339725: H-2 class II histocompatibility antigen, E-D beta chain-like [K06752]
- 110339871: H-2 class II histocompatibility antigen, E-S beta chain-like [K06752]
- 110339912: baculoviral IAP repeat-containing protein 3 isoform X1 [K16060]
- 110342638: cytochrome c [K08738]
- 121134227: heat shock 70 kDa protein 1A [K03283]
- 121136460: laminin, gamma 3 [K06247]
- 121136793: cytochrome c [K08738]
- 121137946: laminin, gamma 3 [K06247]
- 121138416: laminin, gamma 3 [K06247]
- 121140148: LOW QUALITY PROTEIN: heat shock cognate 71 kDa protein-like [K03283]
- 121140190: cytochrome c [K08738]
- 121141307: immunity-related GTPase family M protein [K14139; EC 3.6.5.-]

Compounds on the reference map, across all species
Calcium cation; Phosphatidylinositol-3,4,5-trisphosphate; Lipoxin A4

Diseases
- Toxoplasmosis (H00435)

Related pathways
- Arachidonic acid metabolism; MAPK signaling pathway; Endocytosis; Apoptosis; Toll-like receptor signaling pathway; JAK-STAT signaling pathway
